Subunit: ILDR2
Organism: Homo sapiens

Predicted complexes listed under this subunit:
- ILDR2, SLITRK6, PCDHGC4 [hu.MAP3]